Mitochondrial fatty acid beta-oxidation in Lynx pardinus

Class: Lipid metabolism. Proteins placed by automatic annotation (unreviewed entries).

Member: long-chain-acyl-CoA dehydrogenase (EC 1.3.8.8). Genes: LYPA_23C003149 (A0A485PGJ2)
  hexanoyl-CoA + oxidized [electron-transfer flavoprotein] + H(+) = (2E)-hexenoyl-CoA + reduced [electron-transfer flavoprotein] [RHEA:43464]
  oxidized [electron-transfer flavoprotein] + hexadecanoyl-CoA + H(+) = (2E)-hexadecenoyl-CoA + reduced [electron-transfer flavoprotein] [RHEA:43448]
  tetradecanoyl-CoA + oxidized [electron-transfer flavoprotein] + H(+) = (2E)-tetradecenoyl-CoA + reduced [electron-transfer flavoprotein] [RHEA:47316]
  dodecanoyl-CoA + oxidized [electron-transfer flavoprotein] + H(+) = (2E)-dodecenoyl-CoA + reduced [electron-transfer flavoprotein] [RHEA:47296]
  decanoyl-CoA + oxidized [electron-transfer flavoprotein] + H(+) = (2E)-decenoyl-CoA + reduced [electron-transfer flavoprotein] [RHEA:48176]
  octanoyl-CoA + oxidized [electron-transfer flavoprotein] + H(+) = (2E)-octenoyl-CoA + reduced [electron-transfer flavoprotein] [RHEA:48180]
  a long-chain 2,3-saturated fatty acyl-CoA + oxidized [electron-transfer flavoprotein] + H(+) = a long-chain (2E)-enoyl-CoA + reduced [electron-transfer flavoprotein] [RHEA:17721]
  oxidized [electron-transfer flavoprotein] + (9Z)-octadecenoyl-CoA + H(+) = (2E,9Z)-octadecadienoyl-CoA + reduced [electron-transfer flavoprotein] [RHEA:47300]
  eicosanoyl-CoA + oxidized [electron-transfer flavoprotein] + H(+) = (2E)-eicosenoyl-CoA + reduced [electron-transfer flavoprotein] [RHEA:47236]
  octadecanoyl-CoA + oxidized [electron-transfer flavoprotein] + H(+) = (2E)-octadecenoyl-CoA + reduced [electron-transfer flavoprotein] [RHEA:47240]
  (5Z)-tetradecenoyl-CoA + oxidized [electron-transfer flavoprotein] + H(+) = (2E,5Z)-tetradecadienoyl-CoA + reduced [electron-transfer flavoprotein] [RHEA:47448]
  docosanoyl-CoA + oxidized [electron-transfer flavoprotein] + H(+) = (2E)-docosenoyl-CoA + reduced [electron-transfer flavoprotein] [RHEA:47228]
  tetracosanoyl-CoA + oxidized [electron-transfer flavoprotein] + H(+) = (2E)-tetracosenoyl-CoA + reduced [electron-transfer flavoprotein] [RHEA:47232]
Member: medium-chain acyl-CoA dehydrogenase (EC 1.3.8.7). Genes: LYPA_23C010353 (A0A485PR31)
  hexanoyl-CoA + oxidized [electron-transfer flavoprotein] + H(+) = (2E)-hexenoyl-CoA + reduced [electron-transfer flavoprotein] [RHEA:43464]
  tetradecanoyl-CoA + oxidized [electron-transfer flavoprotein] + H(+) = (2E)-tetradecenoyl-CoA + reduced [electron-transfer flavoprotein] [RHEA:47316]
  oxidized [electron-transfer flavoprotein] + hexadecanoyl-CoA + H(+) = (2E)-hexadecenoyl-CoA + reduced [electron-transfer flavoprotein] [RHEA:43448]
  dodecanoyl-CoA + oxidized [electron-transfer flavoprotein] + H(+) = (2E)-dodecenoyl-CoA + reduced [electron-transfer flavoprotein] [RHEA:47296]
  a medium-chain 2,3-saturated fatty acyl-CoA + oxidized [electron-transfer flavoprotein] + H(+) = a medium-chain (2E)-enoyl-CoA + reduced [electron-transfer flavoprotein] [RHEA:14477]
  pentanoyl-CoA + oxidized [electron-transfer flavoprotein] + H(+) = (2E)-pentenoyl-CoA + reduced [electron-transfer flavoprotein] [RHEA:43456]
  decanoyl-CoA + oxidized [electron-transfer flavoprotein] + H(+) = (2E)-decenoyl-CoA + reduced [electron-transfer flavoprotein] [RHEA:48176]
  octanoyl-CoA + oxidized [electron-transfer flavoprotein] + H(+) = (2E)-octenoyl-CoA + reduced [electron-transfer flavoprotein] [RHEA:48180]
